N-acetylmuramate degradation in Niallia taxi

Class: Amino-sugar metabolism. Proteins placed by automatic annotation (unreviewed entries).

Member: N-acetylmuramic acid 6-phosphate etherase (EC 4.2.1.126). Genes: murQ (EM808_03195, A0A3S2X6E9), murQ (EM808_02590, A0A437KGK3)
  N-acetyl-D-muramate 6-phosphate + H2O = N-acetyl-D-glucosamine 6-phosphate + (R)-lactate [RHEA:26410]
